Protein biosynthesis > aminoacyl-tRNA synthetase activities
Musa acuminata, MapMan bin assignment (PLAZA 5.0)

Identifier: 17.2
Parent bin: Protein biosynthesis
Child terms with annotated genes: Protein biosynthesis > aminoacyl-tRNA synthetase activities > alanine-tRNA ligase (2); Protein biosynthesis > aminoacyl-tRNA synthetase activities > histidine-tRNA ligase (2); Protein biosynthesis > aminoacyl-tRNA synthetase activities > isoleucine-tRNA ligase (2); Protein biosynthesis > aminoacyl-tRNA synthetase activities > leucine-tRNA ligase (2); Protein biosynthesis > aminoacyl-tRNA synthetase activities > lysine-tRNA ligase (2); Protein biosynthesis > aminoacyl-tRNA synthetase activities > methionine-tRNA ligase (4); Protein biosynthesis > aminoacyl-tRNA synthetase activities > phenylalanine-tRNA ligase (2); Protein biosynthesis > aminoacyl-tRNA synthetase activities > phenylalanine-tRNA ligase heterodimer (2); Protein biosynthesis > aminoacyl-tRNA synthetase activities > proline-tRNA ligase (3); Protein biosynthesis > aminoacyl-tRNA synthetase activities > serine-tRNA ligase (2); Protein biosynthesis > aminoacyl-tRNA synthetase activities > threonine-tRNA ligase (2); Protein biosynthesis > aminoacyl-tRNA synthetase activities > arginine-tRNA ligase (1); Protein biosynthesis > aminoacyl-tRNA synthetase activities > tryptophan-tRNA ligase (3); Protein biosynthesis > aminoacyl-tRNA synthetase activities > tyrosine-tRNA ligase (3); Protein biosynthesis > aminoacyl-tRNA synthetase activities > valine-tRNA ligase (3); Protein biosynthesis > aminoacyl-tRNA synthetase activities > asparagine-tRNA ligase (4); Protein biosynthesis > aminoacyl-tRNA synthetase activities > aspartate-tRNA ligase (3); Protein biosynthesis > aminoacyl-tRNA synthetase activities > cysteine-tRNA ligase (3); Protein biosynthesis > aminoacyl-tRNA synthetase activities > glutamine-tRNA ligase (2); Protein biosynthesis > aminoacyl-tRNA synthetase activities > glutamate-tRNA ligase (2); Protein biosynthesis > aminoacyl-tRNA synthetase activities > glutamyl-tRNA-dependent amidotransferase complex (6); Protein biosynthesis > aminoacyl-tRNA synthetase activities > glycine-tRNA ligase (4)

Protein biosynthesis > aminoacyl-tRNA synthetase activities > alanine-tRNA ligase (2):
Ma03_g13150, Ma07_g12010

Protein biosynthesis > aminoacyl-tRNA synthetase activities > histidine-tRNA ligase (2):
Ma03_g13660 Ma05_g14030

Protein biosynthesis > aminoacyl-tRNA synthetase activities > isoleucine-tRNA ligase (2):
Ma02_g03080, Ma08_g23350

Protein biosynthesis > aminoacyl-tRNA synthetase activities > leucine-tRNA ligase (2):
Ma02_g24670, Ma07_g25030

Protein biosynthesis > aminoacyl-tRNA synthetase activities > lysine-tRNA ligase (2):
Ma08_g28800 Ma10_g28260

Protein biosynthesis > aminoacyl-tRNA synthetase activities > methionine-tRNA ligase (4):
Ma08_g31630, Ma06_g09480, Ma04_g00140, Ma06_g26620

Protein biosynthesis > aminoacyl-tRNA synthetase activities > phenylalanine-tRNA ligase (2):
Ma00_g01300, Ma08_g33970

Protein biosynthesis > aminoacyl-tRNA synthetase activities > phenylalanine-tRNA ligase heterodimer (2):
Ma01_g16310, Ma03_g06820

Protein biosynthesis > aminoacyl-tRNA synthetase activities > proline-tRNA ligase (3):
Ma03_g29620, Ma04_g09380, Ma05_g25960

Protein biosynthesis > aminoacyl-tRNA synthetase activities > serine-tRNA ligase (2):
Ma01_g16090, Ma03_g22110

Protein biosynthesis > aminoacyl-tRNA synthetase activities > threonine-tRNA ligase (2):
Ma01_g12060 Ma04_g01470

Protein biosynthesis > aminoacyl-tRNA synthetase activities > arginine-tRNA ligase (1):
Ma06_g38090

Protein biosynthesis > aminoacyl-tRNA synthetase activities > tryptophan-tRNA ligase (3):
Ma03_g16580, Ma07_g25230, Ma11_g08470

Protein biosynthesis > aminoacyl-tRNA synthetase activities > tyrosine-tRNA ligase (3):
Ma02_g09330, Ma08_g16640, Ma08_g24360

Protein biosynthesis > aminoacyl-tRNA synthetase activities > valine-tRNA ligase (3):
Ma04_g29260, Ma04_g32590, Ma05_g17140

Protein biosynthesis > aminoacyl-tRNA synthetase activities > asparagine-tRNA ligase (4):
Ma08_g32300, Ma00_g01370, Ma06_g20600, Ma02_g20310

Protein biosynthesis > aminoacyl-tRNA synthetase activities > aspartate-tRNA ligase (3):
Ma08_g21720, Ma03_g05440, Ma10_g02910

Protein biosynthesis > aminoacyl-tRNA synthetase activities > cysteine-tRNA ligase (3):
Ma01_g03550, Ma01_g20080, Ma05_g24170

Protein biosynthesis > aminoacyl-tRNA synthetase activities > glutamine-tRNA ligase (2):
Ma06_g25920, Ma01_g05540

Protein biosynthesis > aminoacyl-tRNA synthetase activities > glutamate-tRNA ligase (2):
Ma03_g25820, Ma08_g26230

Protein biosynthesis > aminoacyl-tRNA synthetase activities > glutamyl-tRNA-dependent amidotransferase complex (6):
Ma09_g08690, Ma04_g37830, Ma10_g03970, Ma10_g04080, Ma10_g04120, Ma10_g04100

Protein biosynthesis > aminoacyl-tRNA synthetase activities > glycine-tRNA ligase (4):
Ma00_g01690, Ma02_g19530, Ma08_g17470, Ma04_g00040
